Clusters of the STRING functional association network
Organism: Saccharopolyspora erythraea NRRL 2338

Helix-turn-helix, HxlR type: SACE_RS06755, SACE_RS13595, SACE_RS13980, SACE_RS14565, SACE_RS18155, SACE_RS32465
Mixed, incl. Heavy-metal-associated domain, and Rhodanese Homology Domain: SACE_RS03020, SACE_RS03025, SACE_RS03030, SACE_RS03035, SACE_RS03040, SACE_RS05040, SACE_RS09955, SACE_RS11860, SACE_RS11865, SACE_RS11870, SACE_RS11875, SACE_RS21725, blaB4, SACE_RS21965, SACE_RS21970, SACE_RS38580, SACE_RS39835, SACE_RS24720, SACE_RS26835, SACE_RS26840, SACE_RS26945, ctpD, SACE_RS27245, SACE_RS27250, SACE_RS27765, SACE_RS27770, SACE_RS27775, SACE_RS27780, SACE_RS27785, SACE_RS30280, SACE_RS31590, SACE_RS31595, SACE_RS31600, SACE_RS31800, ctpA, SACE_RS31810, SACE_RS31860, ctpA-2, SACE_RS33940, SACE_RS34195
Mixed, incl. Heavy-metal-associated domain, and Rhodanese Homology Domain: SACE_RS03020, SACE_RS03025, SACE_RS03030, SACE_RS03035, SACE_RS03040, SACE_RS05040, SACE_RS09955, SACE_RS11860, SACE_RS11865, SACE_RS11870, SACE_RS11875, SACE_RS21725, blaB4, SACE_RS21965, SACE_RS21970, SACE_RS38580, SACE_RS39835, SACE_RS24720, SACE_RS26945, ctpD, SACE_RS27245, SACE_RS27250, SACE_RS27765, SACE_RS27770, SACE_RS27775, SACE_RS27780, SACE_RS27785, SACE_RS30280, SACE_RS31800, ctpA, SACE_RS31810, SACE_RS31860, ctpA-2, SACE_RS33940, SACE_RS34195
Mixed, incl. Heavy-metal-associated domain, and Thioredoxin-like fold: SACE_RS03020, SACE_RS03025, SACE_RS03030, SACE_RS03035, SACE_RS03040, SACE_RS21965, SACE_RS21970, SACE_RS24720, SACE_RS26945, ctpD, SACE_RS27245, SACE_RS27250, SACE_RS30280, SACE_RS31800, ctpA, SACE_RS31810, SACE_RS31860, ctpA-2, SACE_RS33940, SACE_RS34195
Mixed, incl. Heavy-metal-associated domain, and P-type ATPase, subfamily IB: SACE_RS21965, SACE_RS21970, SACE_RS26945, ctpD, SACE_RS31800, ctpA, SACE_RS31810, SACE_RS31860, ctpA-2, SACE_RS33940, SACE_RS34195
Heavy-metal-associated domain, and Metal-sensitive transcriptional repressor: SACE_RS31800, ctpA, SACE_RS31810, SACE_RS33940, SACE_RS34195
Valine, leucine and isoleucine biosynthesis, and FMN-dependent dehydrogenase: leuA, ilvB, ilvA, poxB, ilvD, SACE_RS08100, lldD1, idiB_2, leuB, ilvB1, leuB1, ilvX, lldD2, ilvA-2, ilvB1-2, SACE_RS22350, poxB-2, leuA2, ilvD5, lldD2-2, leuD, leuC, leuA2-2, leuB-2, ilvC, ilvN, ilvB-2, ilvD-2, SACE_RS31375
Mixed, incl. Cytochrome C biogenesis protein transmembrane region, and Thioredoxin-like fold: SACE_RS03020, SACE_RS03025, SACE_RS03030, SACE_RS03035, SACE_RS03040
